Putrescine degradation in Lonsdalea quercina

Class: Amine and polyamine degradation. Proteins placed by automatic annotation (unreviewed entries).

Sub-pathway: 4-aminobutanoate from 4-aminobutanal
Step 1 of 1: aminobutyraldehyde dehydrogenase (EC 1.2.1.19). Genes: patD (SAMN02982996_01095, A0A1H3Z8E8)
  4-aminobutanal + NAD(+) + H2O = 4-aminobutanoate + NADH + 2 H(+) [RHEA:19105]
  5-aminopentanal + NAD(+) + H2O = 5-aminopentanoate + NADH + 2 H(+) [RHEA:61632]
